Organism: Leifsonia xyli subsp. cynodontis DSM 46306. Proteins placed by automatic annotation (unreviewed entries).

Sub-pathway: acetyl-CoA from acetate
Step 1 of 2: acetate kinase (EC 2.7.2.1). Genes: ackA (O159_24000, U3PC85)
  acetate + ATP = acetyl phosphate + ADP [RHEA:11352]
Step 2 of 2: phosphate acetyltransferase (EC 2.3.1.8). Genes: O159_24010 (U3PFE2)
  acetyl-CoA + phosphate = acetyl phosphate + CoA [RHEA:19521]

Pathway: acetyl-CoA biosynthesis (metabolic intermediate biosynthesis) in Leifsonia xyli subsp. cynodontis DSM 46306.
